One subsystem of EMBL GEMs Tetrasphaera australiensis Ben110, a genome-scale metabolic model of Tetrasphaera australiensis Ben110: 17 reactions and 12 genes.
The model file names no subsystems; reactions are grouped by the subsystem or pathway that their identifiers have in BiGG, VMH, KEGG or MetaCyc, so a group may be only a fragment of its pathway.

reaction | equation | compartment | EC | gene rule | PMID
Glycolaldehyde dehydrogenase | Glycolaldehyde + H2O + NAD+ → Glycolate + 2 H+ + NADH | cytosol | 1.2.1.21 | WP_048696066.1 | -
2-amino-4-hydroxy-6-hydroxymethyldihydropteridine diphosphokinase | ATP + 2 Amino 4 hydroxy 6 hydroxymethyl 7 8 dihydropteridine → AMP + H+ + 2 Amino 4 hydroxy 6 hydroxymethyl 7 8 dihydropteridine diphosphate | cytosol | - | WP_048698697.1 | -
Dihydropteroate synthase | 4-Aminobenzoate + 2 Amino 4 hydroxy 6 hydroxymethyl 7 8 dihydropteridine diphosphate → Dihydropteroate + Diphosphate | cytosol | 2.5.1.15 | WP_048695922.1 or WP_048698699.1 | -
Dihydrofolate reductase | 7,8-Dihydrofolate + NADP+ ⇌ NADPH + Folate | cytosol | - | - | -
Folate reductase | NADPH + Folate → 7,8-Dihydrofolate + NADP+ | cytosol | 1.5.1.3 | WP_048697948.1 | -
Aminomethyltransferase | 5-Formyltetrahydrofolate + H+ → H2O + 5,10-Methenyltetrahydrofolate | cytosol | 2.1.2.10 | WP_048701062.1 | -
Methenyltetrahydrofolate cyclohydrolase | H2O + 5,10-Methenyltetrahydrofolate ⇌ 10-Formyltetrahydrofolate + H+ | cytosol | 3.5.4.9 | WP_048695735.1 or WP_048699583.1 | -
Formyltetrahydrofolate deformylase | 10-Formyltetrahydrofolate + H2O → Formate + H+ + 5,6,7,8-Tetrahydrofolate | cytosol | 3.5.1.10 | WP_048697193.1 | -
Formate-tetrahydrofolate ligase | ATP + Formate + 5,6,7,8-Tetrahydrofolate → 10-Formyltetrahydrofolate + ADP + Phosphate | cytosol | 6.3.4.3 | WP_048695735.1 | -
Glycine Cleavage System | Glycine + NAD+ + 5,6,7,8-Tetrahydrofolate → CO2 + 5,10-Methylenetetrahydrofolate + NADH + Ammonium | cytosol | 2.1.2.10 | WP_048698896.1 | -
Methylenetetrahydrofolate dehydrogenase (NADP) | 5,10-Methylenetetrahydrofolate + NADP+ ⇌ 5,10-Methenyltetrahydrofolate + NADPH | cytosol | 1.5.1.5 | WP_048699583.1 | -
Tetrahydrofolate aminomethyltransferase | H2O + 5,10-Methenyltetrahydrofolate → 5-Formyltetrahydrofolate + H+ | cytosol | 2.1.2.10 | - | -
5 formethyltetrahydrofolate cyclo ligase | 5-Formyltetrahydrofolate + ATP → ADP + 5,10-Methenyltetrahydrofolate + Phosphate | cytosol | 6.3.3.2 | WP_048697283.1 | -
Methylenetetrahydrofolate dehydrogenase  NAD | 5,10-Methylenetetrahydrofolate + NAD+ → 5,10-Methenyltetrahydrofolate + NADH | cytosol | 1.5.1.15 | WP_048699583.1 | -
5,10-methylenetetrahydrofolate reductase (NADH) | 2 H+ + 5,10-Methylenetetrahydrofolate + NADH → 5-Methyltetrahydrofolate + NAD+ | cytosol | 1.5.1.20 | WP_048698791.1 | -
5,10-methylenetetrahydrofolate reductase (NADH) | H+ + 5,10-Methylenetetrahydrofolate + NADH → 5-Methyltetrahydrofolate + NAD+ | cytosol | 1.5.1.20 | WP_048698791.1 | -
5 10 methylenetetrahydrofolatereductase  NADPH | 2 H+ + 5,10-Methylenetetrahydrofolate + NADPH → 5-Methyltetrahydrofolate + NADP+ | cytosol | 1.5.1.20 | WP_048698791.1 | -

Subsystem: Folate Metabolism